A KEGG organism pathway
Organism: Pseudoalteromonas spongiae (Prokaryotes > Bacteria > other Gammaproteobacteria > Pseudoalteromonas)
The steps and any description are KEGG's general ones. This genome's genes are matched to them by orthology.

## Reactions
  trans-3-Chloro-2-propene-1-ol => trans-3-Chloroallyl aldehyde. trans-3-Chloro-2-propene-1-ol + NAD+ <=> trans-3-Chloroallyl aldehyde + NADH + H+ (R05233, EC 1.1.1.1). Catalysed by S-(hydroxymethyl)glutathione dehydrogenase / alcohol dehydrogenase: frmA (PSPO_b1562); alcohol dehydrogenase: yiaY (PSPO_b1395).
  cis-3-Chloro-2-propene-1-ol => cis-3-Chloroallyl aldehyde. cis-3-Chloro-2-propene-1-ol + NAD+ <=> cis-3-Chloroallyl aldehyde + NADH + H+ (R05234, EC 1.1.1.1). Catalysed by S-(hydroxymethyl)glutathione dehydrogenase / alcohol dehydrogenase: frmA; alcohol dehydrogenase: yiaY.

The pathway described above: Chloroalkane and chloroalkene degradation - Pseudoalteromonas spongiae
KEGG pathway pspo00625
Class: Metabolism > Xenobiotics biodegradation and metabolism
